Pathway: Virion - Herpesvirus - Theropithecus gelada (gelada)
KEGG pathway tge03266
Organism: Theropithecus gelada (gelada) (Eukaryotes > Animals > Mammals > Primates)
Genes are placed on KEGG's reference pathway by orthology. The organism may not use every step.
Class: Genetic Information Processing > Information processing in viruses

Genes:
  IDE (112632174): insulin-degrading enzyme isoform X1 [K01408; EC 3.4.24.56]
  TNFRSF14 (112617618): tumor necrosis factor receptor superfamily member 14 [K05152]
  NECTIN1 (112606895): nectin-1 isoform X1 [K06081]
  ITGA5 (112633971): integrin alpha-5 [K06484]
  ITGB3 (112609798): integrin beta-3 isoform X1 [K06493]
  NECTIN2 (112612476): nectin-2 isoform X1 [K06531]
  IGF2R (112622371): cation-independent mannose-6-phosphate receptor [K06564]
  112621400: paired immunoglobulin-like type 2 receptor alpha isoform X1 [K15411]
